Pathway: Fatty acid biosynthesis - Caenorhabditis remanei (nematode)
KEGG pathway crq00061
Organism: Caenorhabditis remanei (nematode) (Eukaryotes > Animals > other Ecdysozoa > Nematodes)
Projected from a reference pathway through KEGG orthologs, so not all of it need apply to this organism.
Class: Metabolism > Lipid metabolism

Fatty acid biosynthesis, elongation (module M00083, complete in this genome)
Step 1: Acetyl-[acyl-carrier protein] + Malonyl-[acyl-carrier protein] => Acetoacetyl-[acp]. Acetyl-[acyl-carrier protein] + Malonyl-[acyl-carrier protein] <=> Acetoacetyl-[acp] + CO2 + Acyl-carrier protein (R04355, EC 2.3.1.179, 2.3.1.85). Catalysed by fatty acid synthase, animal type: GCK72_002482; 3-oxoacyl-[acyl-carrier-protein] synthase II: GCK72_000654.
Step 2: Acetoacetyl-[acp] <=> (3R)-3-Hydroxybutanoyl-[acyl-carrier protein]. (3R)-3-Hydroxybutanoyl-[acyl-carrier protein] + NADP+ <=> Acetoacetyl-[acp] + NADPH + H+ (R04533, EC 2.3.1.85). Catalysed by fatty acid synthase, animal type: GCK72_002482.
Step 3: (3R)-3-Hydroxybutanoyl-[acyl-carrier protein] <=> But-2-enoyl-[acyl-carrier protein]. (3R)-3-Hydroxybutanoyl-[acyl-carrier protein] <=> But-2-enoyl-[acyl-carrier protein] + H2O (R04428, EC 2.3.1.85). Catalysed by fatty acid synthase, animal type: GCK72_002482.
Step 4: But-2-enoyl-[acyl-carrier protein] <=> Butyryl-[acp]. Butyryl-[acp] + NADP+ <=> But-2-enoyl-[acyl-carrier protein] + NADPH + H+ (R04430, EC 2.3.1.85, 1.3.1.-). Catalysed by fatty acid synthase, animal type: GCK72_002482; mitochondrial enoyl-[acyl-carrier protein] reductase / trans-2-enoyl-CoA reductase: GCK72_005301, GCK72_012266, GCK72_005275, GCK72_010324.
Step 5: Butyryl-[acp] + Malonyl-[acyl-carrier protein] => 3-Oxohexanoyl-[acp]. Butyryl-[acp] + Malonyl-[acyl-carrier protein] <=> 3-Oxohexanoyl-[acp] + CO2 + Acyl-carrier protein (R04952, EC 2.3.1.179, 2.3.1.85). Catalysed by fatty acid synthase, animal type: GCK72_002482; 3-oxoacyl-[acyl-carrier-protein] synthase II: GCK72_000654.
Step 6: 3-Oxohexanoyl-[acp] <=> (3R)-3-Hydroxyhexanoyl-[acyl-carrier protein]. (3R)-3-Hydroxyhexanoyl-[acyl-carrier protein] + NADP+ <=> 3-Oxohexanoyl-[acp] + NADPH + H+ (R04953, EC 2.3.1.85). Catalysed by fatty acid synthase, animal type: GCK72_002482.
Step 7: (3R)-3-Hydroxyhexanoyl-[acyl-carrier protein] <=> trans-Hex-2-enoyl-[acp]. (3R)-3-Hydroxyhexanoyl-[acyl-carrier protein] <=> trans-Hex-2-enoyl-[acp] + H2O (R04954, EC 2.3.1.85). Catalysed by fatty acid synthase, animal type: GCK72_002482.
Step 8: trans-Hex-2-enoyl-[acp] <=> Hexanoyl-[acp]. Hexanoyl-[acp] + NADP+ <=> trans-Hex-2-enoyl-[acp] + NADPH + H+ (R04956, EC 2.3.1.85, 1.3.1.-). Catalysed by fatty acid synthase, animal type: GCK72_002482; mitochondrial enoyl-[acyl-carrier protein] reductase / trans-2-enoyl-CoA reductase: GCK72_005301, GCK72_012266, GCK72_005275, GCK72_010324.
Step 9: Hexanoyl-[acp] + Malonyl-[acyl-carrier protein] => 3-Oxooctanoyl-[acp]. Hexanoyl-[acp] + Malonyl-[acyl-carrier protein] <=> 3-Oxooctanoyl-[acp] + CO2 + Acyl-carrier protein (R04957, EC 2.3.1.179, 2.3.1.85). Catalysed by fatty acid synthase, animal type: GCK72_002482; 3-oxoacyl-[acyl-carrier-protein] synthase II: GCK72_000654.
Step 10: 3-Oxooctanoyl-[acp] <=> (3R)-3-Hydroxyoctanoyl-[acyl-carrier protein]. (3R)-3-Hydroxyoctanoyl-[acyl-carrier protein] + NADP+ <=> 3-Oxooctanoyl-[acp] + NADPH + H+ (R04536, EC 2.3.1.85). Catalysed by fatty acid synthase, animal type: GCK72_002482.
Step 11: (3R)-3-Hydroxyoctanoyl-[acyl-carrier protein] <=> trans-Oct-2-enoyl-[acp]. (3R)-3-Hydroxyoctanoyl-[acyl-carrier protein] <=> trans-Oct-2-enoyl-[acp] + H2O (R04537, EC 2.3.1.85). Catalysed by fatty acid synthase, animal type: GCK72_002482.
Step 12: trans-Oct-2-enoyl-[acp] <=> Octanoyl-[acp]. Octanoyl-[acp] + NADP+ <=> trans-Oct-2-enoyl-[acp] + NADPH + H+ (R04959, EC 2.3.1.85, 1.3.1.-). Catalysed by fatty acid synthase, animal type: GCK72_002482; mitochondrial enoyl-[acyl-carrier protein] reductase / trans-2-enoyl-CoA reductase: GCK72_005301, GCK72_012266, GCK72_005275, GCK72_010324.
Step 13: Octanoyl-[acp] + Malonyl-[acyl-carrier protein] => 3-Oxodecanoyl-[acp]. Octanoyl-[acp] + Malonyl-[acyl-carrier protein] <=> 3-Oxodecanoyl-[acp] + CO2 + Acyl-carrier protein (R04960, EC 2.3.1.179, 2.3.1.85). Catalysed by fatty acid synthase, animal type: GCK72_002482; 3-oxoacyl-[acyl-carrier-protein] synthase II: GCK72_000654.
Step 14: 3-Oxodecanoyl-[acp] <=> (3R)-3-Hydroxydecanoyl-[acyl-carrier protein]. (3R)-3-Hydroxydecanoyl-[acyl-carrier protein] + NADP+ <=> 3-Oxodecanoyl-[acp] + NADPH (R04534, EC 2.3.1.85). Catalysed by fatty acid synthase, animal type: GCK72_002482.
Step 15: (3R)-3-Hydroxydecanoyl-[acyl-carrier protein] <=> trans-Dec-2-enoyl-[acp]. (3R)-3-Hydroxydecanoyl-[acyl-carrier protein] <=> trans-Dec-2-enoyl-[acp] + H2O (R04535, EC 2.3.1.85). Catalysed by fatty acid synthase, animal type: GCK72_002482.
Step 16: trans-Dec-2-enoyl-[acp] <=> Decanoyl-[acp]. Decanoyl-[acp] + NADP+ <=> trans-Dec-2-enoyl-[acp] + NADPH + H+ (R04962, EC 2.3.1.85, 1.3.1.-). Catalysed by fatty acid synthase, animal type: GCK72_002482; mitochondrial enoyl-[acyl-carrier protein] reductase / trans-2-enoyl-CoA reductase: GCK72_005301, GCK72_012266, GCK72_005275, GCK72_010324.
Step 17: Decanoyl-[acp] + Malonyl-[acyl-carrier protein] => 3-Oxododecanoyl-[acp]. Decanoyl-[acp] + Malonyl-[acyl-carrier protein] <=> 3-Oxododecanoyl-[acp] + CO2 + Acyl-carrier protein (R04963, EC 2.3.1.179, 2.3.1.85). Catalysed by fatty acid synthase, animal type: GCK72_002482; 3-oxoacyl-[acyl-carrier-protein] synthase II: GCK72_000654.
Step 18: 3-Oxododecanoyl-[acp] <=> (3R)-3-Hydroxydodecanoyl-[acyl-carrier protein]. (3R)-3-Hydroxydodecanoyl-[acyl-carrier protein] + NADP+ <=> 3-Oxododecanoyl-[acp] + NADPH + H+ (R04964, EC 2.3.1.85). Catalysed by fatty acid synthase, animal type: GCK72_002482.
Step 19: (3R)-3-Hydroxydodecanoyl-[acyl-carrier protein] <=> trans-Dodec-2-enoyl-[acp]. (3R)-3-Hydroxydodecanoyl-[acyl-carrier protein] <=> trans-Dodec-2-enoyl-[acp] + H2O (R04965, EC 2.3.1.85). Catalysed by fatty acid synthase, animal type: GCK72_002482.
Step 20: trans-Dodec-2-enoyl-[acp] <=> Dodecanoyl-[acyl-carrier protein]. Dodecanoyl-[acyl-carrier protein] + NADP+ <=> trans-Dodec-2-enoyl-[acp] + NADPH + H+ (R04725, EC 2.3.1.85, 1.3.1.-). Catalysed by fatty acid synthase, animal type: GCK72_002482; mitochondrial enoyl-[acyl-carrier protein] reductase / trans-2-enoyl-CoA reductase: GCK72_005301, GCK72_012266, GCK72_005275, GCK72_010324.
Step 21: Dodecanoyl-[acyl-carrier protein] + Malonyl-[acyl-carrier protein] => 3-Oxotetradecanoyl-[acp]. Dodecanoyl-[acyl-carrier protein] + Malonyl-[acyl-carrier protein] <=> 3-Oxotetradecanoyl-[acp] + CO2 + Acyl-carrier protein (R04726, EC 2.3.1.179, 2.3.1.85). Catalysed by fatty acid synthase, animal type: GCK72_002482; 3-oxoacyl-[acyl-carrier-protein] synthase II: GCK72_000654.
Step 22: 3-Oxotetradecanoyl-[acp] <=> (3R)-3-Hydroxytetradecanoyl-[acyl-carrier protein]. (3R)-3-Hydroxytetradecanoyl-[acyl-carrier protein] + NADP+ <=> 3-Oxotetradecanoyl-[acp] + NADPH + H+ (R04566, EC 2.3.1.85). Catalysed by fatty acid synthase, animal type: GCK72_002482.
Step 23: (3R)-3-Hydroxytetradecanoyl-[acyl-carrier protein] <=> trans-Tetradec-2-enoyl-[acp]. (3R)-3-Hydroxytetradecanoyl-[acyl-carrier protein] <=> trans-Tetradec-2-enoyl-[acp] + H2O (R04568, EC 2.3.1.85). Catalysed by fatty acid synthase, animal type: GCK72_002482.
Step 24: trans-Tetradec-2-enoyl-[acp] <=> Tetradecanoyl-[acp]. Tetradecanoyl-[acp] + NADP+ <=> trans-Tetradec-2-enoyl-[acp] + NADPH + H+ (R04967, EC 2.3.1.85, 1.3.1.-). Catalysed by fatty acid synthase, animal type: GCK72_002482; mitochondrial enoyl-[acyl-carrier protein] reductase / trans-2-enoyl-CoA reductase: GCK72_005301, GCK72_012266, GCK72_005275, GCK72_010324.
Step 25: Tetradecanoyl-[acp] + Malonyl-[acyl-carrier protein] => 3-Oxohexadecanoyl-[acp]. Tetradecanoyl-[acp] + Malonyl-[acyl-carrier protein] <=> 3-Oxohexadecanoyl-[acp] + CO2 + Acyl-carrier protein (R04968, EC 2.3.1.179, 2.3.1.85). Catalysed by fatty acid synthase, animal type: GCK72_002482; 3-oxoacyl-[acyl-carrier-protein] synthase II: GCK72_000654.
Step 26: 3-Oxohexadecanoyl-[acp] <=> (3R)-3-Hydroxypalmitoyl-[acyl-carrier protein]. (3R)-3-Hydroxypalmitoyl-[acyl-carrier protein] + NADP+ <=> 3-Oxohexadecanoyl-[acp] + NADPH + H+ (R04543, EC 2.3.1.85). Catalysed by fatty acid synthase, animal type: GCK72_002482.
Step 27: (3R)-3-Hydroxypalmitoyl-[acyl-carrier protein] <=> trans-Hexadec-2-enoyl-[acp]. (3R)-3-Hydroxypalmitoyl-[acyl-carrier protein] <=> trans-Hexadec-2-enoyl-[acp] + H2O (R04544, EC 2.3.1.85). Catalysed by fatty acid synthase, animal type: GCK72_002482.
Step 28: trans-Hexadec-2-enoyl-[acp] <=> Hexadecanoyl-[acp]. Hexadecanoyl-[acp] + NADP+ <=> trans-Hexadec-2-enoyl-[acp] + NADPH + H+ (R04970, EC 2.3.1.85, 1.3.1.-). Catalysed by fatty acid synthase, animal type: GCK72_002482; mitochondrial enoyl-[acyl-carrier protein] reductase / trans-2-enoyl-CoA reductase: GCK72_005301, GCK72_012266, GCK72_005275, GCK72_010324.

Fatty acid biosynthesis, initiation (module M00082, complete in this genome)
Step 1: Acetyl-CoA <=> Malonyl-CoA. ATP + Acetyl-CoA + HCO3- <=> ADP + Orthophosphate + Malonyl-CoA (R00742, EC 6.4.1.2). Catalysed by acetyl-CoA carboxylase / biotin carboxylase 1: GCK72_025538.
Step 2: Malonyl-CoA => Malonyl-[acyl-carrier protein]. Malonyl-CoA + Acyl-carrier protein <=> CoA + Malonyl-[acyl-carrier protein] (R01626, EC 2.3.1.39, 2.3.1.85). Catalysed by [acyl-carrier-protein] S-malonyltransferase: GCK72_007823; fatty acid synthase, animal type: GCK72_002482.
Step 3: From the substrate of step 1: Acetyl-CoA => Acetyl-[acyl-carrier protein]. Acetyl-CoA + Acyl-carrier protein <=> CoA + Acetyl-[acyl-carrier protein] (R01624, EC 2.3.1.85). Catalysed by fatty acid synthase, animal type: GCK72_002482.
Step 4: Acetyl-[acyl-carrier protein] + Malonyl-[acyl-carrier protein] => Acetoacetyl-[acp]. Reaction R04355 (GCK72_002482, GCK72_000654), as in step 1 of module M00083.

Further reactions
  Hexadecanoic acid => Palmitoyl-CoA. ATP + Hexadecanoic acid + CoA <=> AMP + Palmitoyl-CoA + Diphosphate (R01280, EC 6.2.1.3). Catalysed by long-chain-fatty-acid---CoA ligase: GCK72_008743, GCK72_009846, GCK72_019611, GCK72_024494, GCK72_001240, GCK72_001354, GCK72_014916, GCK72_019206.
  Acyl-[acyl-carrier protein] + Malonyl-[acyl-carrier protein] => 3-Oxoacyl-[acyl-carrier protein]. Acyl-[acyl-carrier protein] + Malonyl-[acyl-carrier protein] <=> 3-Oxoacyl-[acyl-carrier protein] + CO2 + Acyl-carrier protein (R02768, EC 2.3.1.179). Catalysed by 3-oxoacyl-[acyl-carrier-protein] synthase II: GCK72_000654.
  trans-2,3-Dehydroacyl-[acyl-carrier protein] <=> Acyl-[acyl-carrier protein]. Acyl-[acyl-carrier protein] + NADP+ <=> trans-2,3-Dehydroacyl-[acyl-carrier protein] + NADPH + H+ (R01404, EC 1.3.1.-). Catalysed by fatty acid synthase, animal type: GCK72_002482; mitochondrial enoyl-[acyl-carrier protein] reductase / trans-2-enoyl-CoA reductase: GCK72_005301, GCK72_012266, GCK72_005275, GCK72_010324.
  Hexadecanoyl-[acp] + Malonyl-[acyl-carrier protein] => 3-Oxostearoyl-[acp]. Hexadecanoyl-[acp] + Malonyl-[acyl-carrier protein] <=> 3-Oxostearoyl-[acp] + Acyl-carrier protein + CO2 (R07762, EC 2.3.1.179). Catalysed by 3-oxoacyl-[acyl-carrier-protein] synthase II: GCK72_000654.
  Tetradecanoyl-[acp] => Tetradecanoic acid. Tetradecanoyl-[acp] + H2O <=> Acyl-carrier protein + Tetradecanoic acid (R08159, EC 3.1.2.14). Catalysed by fatty acid synthase, animal type: GCK72_002482.
  Hexadecanoyl-[acp] => Hexadecanoic acid. Hexadecanoyl-[acp] + H2O <=> Acyl-carrier protein + Hexadecanoic acid (R01706, EC 2.3.1.85). Catalysed by fatty acid synthase, animal type: GCK72_002482.
  Malonyl-CoA + Acetyl-CoA => Long-chain fatty acid. Acetyl-CoA + n Malonyl-CoA + 2n NADPH + 2n H+ <=> Long-chain fatty acid + n CO2 + 2n NADP+ + (n+1) CoA + n H2O (R05188, EC 2.3.1.85). Catalysed by fatty acid synthase, animal type: GCK72_002482.
  Long-chain fatty acid => Long-chain acyl-CoA. ATP + Long-chain fatty acid + CoA <=> AMP + Diphosphate + Long-chain acyl-CoA (R00390, EC 6.2.1.3). Catalysed by long-chain-fatty-acid---CoA ligase: GCK72_008743, GCK72_009846, GCK72_019611, GCK72_024494, GCK72_001240, GCK72_001354, GCK72_014916, GCK72_019206.

Other genes on the map
  GCK72_010196: hypothetical protein [K03955]
  GCK72_009832: hypothetical protein [K03955]
  GCK72_010431: hypothetical protein [K13370; EC 1.1.1.62, 1.1.1.239]
  GCK72_022291: hypothetical protein [K13370; EC 1.1.1.62, 1.1.1.239]

Modules complete in this genome
  beta-Oxidation, acyl-CoA synthesis (M00086)
  Fatty acid biosynthesis, initiation (M00082)
  Fatty acid biosynthesis, elongation (M00083)
